# Coenzyme metabolism > iron-sulfur cluster assembly machinery > mitochondrial ISC system > assembly phase > scaffold protein (ISU)

Organism: Hordeum vulgare
Source: MapMan bin assignment (PLAZA 5.0)

Genes assigned to this bin (3):
- Horvu_MOREX_1H01G579500
- Horvu_MOREX_2H01G128500
- Horvu_MOREX_3H01G353300

Identifier: 7.11.2.1.2
Parent bin: Coenzyme metabolism > iron-sulfur cluster assembly machinery > mitochondrial ISC system > assembly phase
